Organism: Boechera stricta
Source: PlantRegMap
Method: promoter scan with the factor's binding motif, no further support

Genes with the motif in their promoter (571):
Bostr.7128s0152, Bostr.3640s0016, Bostr.0597s0207, Bostr.7128s0187, Bostr.10199s0065, Bostr.8169s0052, Bostr.6864s0228, Bostr.19424s1035, Bostr.9638s0073, Bostr.9638s0081, Bostr.7128s0131, Bostr.23794s0710, Bostr.6864s0289, Bostr.0142s0003, Bostr.27991s0196, Bostr.11774s0005, Bostr.10040s0130, Bostr.0568s0198, Bostr.15697s0136, Bostr.28625s0003, Bostr.13671s0261, Bostr.13129s0068, Bostr.12474s0002, Bostr.10199s0159, Bostr.7867s0430,
Bostr.0568s0196, Bostr.4485s0001, Bostr.15697s0260, Bostr.26959s0208, Bostr.21554s0009, Bostr.0556s0641, Bostr.9638s0107, Bostr.5325s0112, Bostr.29827s0058, Bostr.0568s0073, Bostr.16335s0072, Bostr.13208s0022, Bostr.7867s1150, Bostr.12659s0072, Bostr.26675s0396, Bostr.7867s0891, Bostr.13129s0507, Bostr.26833s0472, Bostr.23794s0306, Bostr.0568s0364, Bostr.15654s0016, Bostr.29827s0216, Bostr.23794s0657, Bostr.10273s0023, Bostr.15697s0473,
Bostr.0124s0056, Bostr.7867s1348, Bostr.22252s0108, Bostr.7867s0029, Bostr.0556s0019, Bostr.19424s0853, Bostr.25993s0561, Bostr.19424s0503, Bostr.28625s0059, Bostr.20505s0052, Bostr.19424s0970, Bostr.7867s0900, Bostr.20129s0004, Bostr.9345s0035, Bostr.1109s0001, Bostr.8819s0050, Bostr.30222s0001, Bostr.26326s0102, Bostr.25993s0422, Bostr.18351s0382, Bostr.18473s0089, Bostr.0556s0368, Bostr.10064s0047, Bostr.25463s0265, Bostr.13129s0258,
Bostr.7128s0074, Bostr.18473s0206, Bostr.0556s0791, Bostr.20129s0464, Bostr.10273s0152, Bostr.19424s0072, Bostr.7128s0560, Bostr.13671s0265, Bostr.2570s0249, Bostr.0556s0253, Bostr.26833s0950, Bostr.23794s0263, Bostr.18351s0387, Bostr.28243s0072, Bostr.23997s0019, Bostr.1460s0171, Bostr.13129s0116, Bostr.10689s0134, Bostr.29827s0295, Bostr.20505s0088, Bostr.27991s0039, Bostr.2983s0184, Bostr.7128s0689, Bostr.23794s0465, Bostr.17053s0001,
Bostr.26527s0304, Bostr.0568s0259, Bostr.24399s0050, Bostr.18351s0272, Bostr.19424s0386, Bostr.27991s0111, Bostr.5325s0130, Bostr.0568s0383, Bostr.10689s0027, Bostr.25542s0011, Bostr.13671s0113, Bostr.13175s0032, Bostr.18351s0442, Bostr.27991s0159, Bostr.26675s0328, Bostr.13158s0016, Bostr.30057s0045, Bostr.0556s0104, Bostr.13129s0481, Bostr.18351s0371, Bostr.22157s0014, Bostr.22252s0325, Bostr.20903s0074, Bostr.0556s0206, Bostr.20129s0433,
Bostr.7128s0044, Bostr.26959s0196, Bostr.3359s0127, Bostr.0597s0087, Bostr.13158s0125, Bostr.25463s0375, Bostr.26326s0126, Bostr.14881s0006, Bostr.26959s0233, Bostr.26675s0069, Bostr.29044s0028, Bostr.19424s0932, Bostr.25542s0030, Bostr.10273s0192, Bostr.26326s0143, Bostr.19424s1058, Bostr.17056s0001, Bostr.18473s0332, Bostr.18308s0001, Bostr.26959s0192, Bostr.7128s0151, Bostr.7867s0248, Bostr.0697s0054, Bostr.0568s0017, Bostr.7867s0366,
Bostr.25542s0210, Bostr.29223s0175, Bostr.24513s0033, Bostr.10273s0202, Bostr.26833s0254, Bostr.5022s0131, Bostr.0556s0792, Bostr.3148s0271, Bostr.29827s0244, Bostr.8819s0034, Bostr.24399s0061, Bostr.0597s0115, Bostr.23794s0365, Bostr.0597s0209, Bostr.12433s0001, Bostr.6251s0162, Bostr.7903s0076, Bostr.7867s1528, Bostr.2902s0290, Bostr.13671s0456, Bostr.7867s1581, Bostr.7200s0045, Bostr.8169s0024, Bostr.22252s0342, Bostr.7128s0164,
Bostr.23794s0127, Bostr.25219s0319, Bostr.27895s0082, Bostr.26326s0010, Bostr.25570s0006, Bostr.13129s0476, Bostr.27991s0222, Bostr.12302s0102, Bostr.20505s0055, Bostr.2199s0018, Bostr.13671s0180, Bostr.3288s0123, Bostr.12722s0026, Bostr.10273s0109, Bostr.1460s0060, Bostr.2128s0174, Bostr.26675s0388, Bostr.29827s0127, Bostr.13671s0304, Bostr.25993s0295, Bostr.25993s0332, Bostr.7305s0038, Bostr.2570s0034, Bostr.19424s0109, Bostr.30057s0098,
Bostr.13083s0016, Bostr.2021s0072, Bostr.27991s0148, Bostr.11793s0103, Bostr.19424s0544, Bostr.0124s0165, Bostr.21554s0018, Bostr.2199s0001, Bostr.7867s0365, Bostr.13158s0361, Bostr.17775s0032, Bostr.7867s0360, Bostr.2902s0296, Bostr.26527s0296, Bostr.1460s0137, Bostr.20129s0275, Bostr.23794s0062, Bostr.18473s0030, Bostr.26527s0456, Bostr.2902s0349, Bostr.25993s0352, Bostr.2128s0061, Bostr.7867s1008, Bostr.10040s0098, Bostr.7867s1524,
Bostr.26675s0058, Bostr.23794s0086, Bostr.25570s0005, Bostr.25993s0560, Bostr.5325s0134, Bostr.10040s0212, Bostr.28243s0034, Bostr.25542s0009, Bostr.23794s0636, Bostr.13671s0303, Bostr.0597s0083, Bostr.12302s0133, Bostr.29223s0093, Bostr.14612s0001, Bostr.26527s0008, Bostr.25993s0578, Bostr.26959s0370, Bostr.5022s0035, Bostr.15654s0011, Bostr.7867s1146, Bostr.26833s0717, Bostr.5342s0016, Bostr.12659s0093, Bostr.25993s0302, Bostr.12302s0087,
Bostr.1460s0040, Bostr.18473s0138, Bostr.15697s0346, Bostr.19424s0258, Bostr.20505s0179, Bostr.0556s0448, Bostr.26527s0119, Bostr.26675s0405, Bostr.23794s0307, Bostr.7200s0185, Bostr.21554s0013, Bostr.29827s0207, Bostr.5022s0112, Bostr.12302s0152, Bostr.15697s0419, Bostr.25219s0095, Bostr.3359s0111, Bostr.2128s0081, Bostr.13129s0505, Bostr.27895s0147, Bostr.29827s0252, Bostr.23794s0042, Bostr.15697s0306, Bostr.19427s0002, Bostr.23794s0401,
Bostr.25219s0121, Bostr.8819s0001, Bostr.28830s0002, Bostr.3359s0041, Bostr.0556s0601, Bostr.7867s1484, Bostr.10040s0245, Bostr.29827s0167, Bostr.7867s1235, Bostr.29514s0021, Bostr.10273s0103, Bostr.0568s0001, Bostr.21524s0002, Bostr.7128s0590, Bostr.17091s0001, Bostr.7128s0664, Bostr.7903s0035, Bostr.26128s0001, Bostr.26527s0410, Bostr.18473s0217, Bostr.27895s0059, Bostr.29827s0253, Bostr.19424s0920, Bostr.20903s0018, Bostr.7128s0111,
Bostr.7128s0638, Bostr.26959s0285, Bostr.19424s0697, Bostr.19424s0776, Bostr.20129s0169, Bostr.9345s0063, Bostr.25849s0009, Bostr.5325s0019, Bostr.10273s0175, Bostr.24513s0028, Bostr.27895s0172, Bostr.0556s0207, Bostr.24399s0038, Bostr.19424s0043, Bostr.5763s0013, Bostr.2902s0156, Bostr.0568s0023, Bostr.2983s0085, Bostr.4825s0002, Bostr.27991s0018, Bostr.23794s0499, Bostr.0556s0469, Bostr.24399s0051, Bostr.7200s0174, Bostr.6864s0217,
Bostr.30163s0001, Bostr.25993s0447, Bostr.26527s0263, Bostr.3288s0159, Bostr.6251s0161, Bostr.17775s0029, Bostr.0556s0154, Bostr.22157s0005, Bostr.23794s0739, Bostr.7128s0028, Bostr.10199s0103, Bostr.26833s0318, Bostr.7128s0522, Bostr.7903s0082, Bostr.25463s0076, Bostr.15654s0012, Bostr.27991s0076, Bostr.7867s0657, Bostr.26959s0254, Bostr.14477s0001, Bostr.19424s0197, Bostr.7867s1294, Bostr.24513s0208, Bostr.6864s0018, Bostr.29514s0042,
Bostr.20903s0192, Bostr.7522s0001, Bostr.0556s0726, Bostr.3288s0131, Bostr.7128s0347, Bostr.2021s0031, Bostr.15774s0126, Bostr.20903s0140, Bostr.12302s0165, Bostr.28794s0025, Bostr.19424s0250, Bostr.13158s0065, Bostr.0597s0210, Bostr.30057s0082, Bostr.7867s1029, Bostr.7867s0723, Bostr.6864s0010, Bostr.3877s0059, Bostr.26675s0084, Bostr.26833s0763, Bostr.26959s0283, Bostr.26833s0166, Bostr.0568s0467, Bostr.26326s0139, Bostr.7903s0125,
Bostr.26675s0372, Bostr.26959s0224, Bostr.26833s0817, Bostr.0556s0317, Bostr.23794s0667, Bostr.0568s0518, Bostr.19424s0545, Bostr.7867s0289, Bostr.1040s0056, Bostr.29223s0177, Bostr.26833s0073, Bostr.6251s0062, Bostr.26833s0714, Bostr.0556s0390, Bostr.3288s0032, Bostr.23794s0719, Bostr.7867s1522, Bostr.18351s0395, Bostr.25849s0012, Bostr.25993s0191, Bostr.7128s0551, Bostr.3640s0050, Bostr.23794s0407, Bostr.0556s0145, Bostr.7867s1373,
Bostr.9638s0124, Bostr.27895s0152, Bostr.2021s0061, Bostr.24513s0148, Bostr.26833s0090, Bostr.26833s0951, Bostr.2570s0220, Bostr.23794s0545, Bostr.0568s0166, Bostr.25494s0031, Bostr.0556s0260, Bostr.6758s0047, Bostr.0568s0294, Bostr.13158s0051, Bostr.26675s0070, Bostr.18473s0071, Bostr.1774s0017, Bostr.5022s0076, Bostr.20129s0202, Bostr.25542s0169, Bostr.7867s1415, Bostr.13671s0114, Bostr.19424s0574, Bostr.7903s0097, Bostr.18351s0379,
Bostr.22252s0379, Bostr.10689s0120, Bostr.6864s0245, Bostr.13129s0042, Bostr.13129s0452, Bostr.7128s0476, Bostr.23794s0228, Bostr.12302s0074, Bostr.7182s0001, Bostr.15697s0098, Bostr.19046s0003, Bostr.6251s0075, Bostr.23794s0711, Bostr.0556s0020, Bostr.12659s0189, Bostr.22252s0305, Bostr.29223s0135, Bostr.26326s0156, Bostr.25993s0020, Bostr.2128s0023, Bostr.19424s0462, Bostr.7867s0363, Bostr.10089s0005, Bostr.25463s0053, Bostr.20129s0182,
Bostr.26128s0002, Bostr.30275s0011, Bostr.13671s0457, Bostr.23794s0680, Bostr.13129s0372, Bostr.13158s0335, Bostr.0568s0137, Bostr.7903s0132, Bostr.20129s0292, Bostr.7867s0037, Bostr.25993s0277, Bostr.12659s0257, Bostr.26959s0158, Bostr.7200s0002, Bostr.0556s0098, Bostr.24399s0034, Bostr.7867s0966, Bostr.27991s0211, Bostr.23794s0528, Bostr.25219s0417, Bostr.13671s0176, Bostr.3359s0180, Bostr.12302s0042, Bostr.3148s0216, Bostr.27991s0020,
Bostr.23794s0085, Bostr.26833s0974, Bostr.6251s0077, Bostr.7128s0193, Bostr.5224s0019, Bostr.26326s0051, Bostr.13671s0246, Bostr.3359s0078, Bostr.25281s0001, Bostr.0556s0158, Bostr.29514s0041, Bostr.25542s0062, Bostr.12302s0027, Bostr.26833s0491, Bostr.10273s0263, Bostr.2570s0098, Bostr.19961s0001, Bostr.26675s0387, Bostr.15697s0345, Bostr.12659s0369, Bostr.28625s0086, Bostr.15654s0075, Bostr.13158s0224, Bostr.19424s0542, Bostr.25993s0075,
Bostr.25219s0230, Bostr.5342s0011, Bostr.18351s0386, Bostr.3148s0201, Bostr.2570s0066, Bostr.0568s0037, Bostr.6300s0001, Bostr.5325s0114, Bostr.25219s0120, Bostr.29981s0002, Bostr.26675s0249, Bostr.22157s0027, Bostr.22495s0006, Bostr.3288s0043, Bostr.22598s0003, Bostr.29246s0039, Bostr.25219s0079, Bostr.6864s0200, Bostr.24513s0160, Bostr.7867s0633, Bostr.2902s0188, Bostr.12659s0374, Bostr.7867s1349, Bostr.23794s0366, Bostr.0568s0472,
Bostr.2570s0265, Bostr.25542s0028, Bostr.20055s0058, Bostr.10040s0284, Bostr.0124s0055, Bostr.19236s0001, Bostr.7200s0046, Bostr.13404s0078, Bostr.26833s0269, Bostr.27991s0035, Bostr.13158s0157, Bostr.12659s0420, Bostr.15654s0096, Bostr.13129s0017, Bostr.30275s0469, Bostr.28625s0004, Bostr.21524s0001, Bostr.26326s0101, Bostr.15774s0223, Bostr.4262s0001, Bostr.30275s0301, Bostr.26675s0435, Bostr.7867s0634, Bostr.25993s0461, Bostr.4485s0011,
Bostr.5325s0113, Bostr.2199s0002, Bostr.7128s0627, Bostr.7128s0231, Bostr.18351s0017, Bostr.13671s0346, Bostr.29223s0031, Bostr.28243s0014, Bostr.25993s0076, Bostr.8819s0106, Bostr.3148s0229, Bostr.10199s0014, Bostr.26959s0329, Bostr.7867s1293, Bostr.25219s0104, Bostr.25542s0113, Bostr.20129s0299, Bostr.30275s0118, Bostr.2983s0206, Bostr.20821s0001, Bostr.15697s0179

Regulon: Bostr.7867s1581 targets
